# Starch and sucrose metabolism - Hafnia alvei
KEGG pathway hav00500
Organism: Hafnia alvei (Prokaryotes > Bacteria > Enterobacteria > Hafnia)
Derived from the reference map by orthology, which does not show that the pathway is active here.
Only part of this genome's gene assignments is listed here.
Class: Metabolism > Carbohydrate metabolism

[Glycogen biosynthesis, glucose-1P => glycogen/starch (module M00854, complete in this genome)]
1) D-Glucose 1-phosphate => UDP-glucose. UTP + D-Glucose 1-phosphate <=> Diphosphate + UDP-glucose (R00289, EC 2.7.7.9). Catalysed by UTP--glucose-1-phosphate uridylyltransferase: AT03_04545, AT03_10125, AT03_13915.
2) UDP-glucose => Amylose. Reaction R00292.
3) From the substrate of step 1: D-Glucose 1-phosphate => ADP-glucose. ATP + D-Glucose 1-phosphate <=> Diphosphate + ADP-glucose (R00948, EC 2.7.7.27). Catalysed by glucose-1-phosphate adenylyltransferase: glgC (AT03_20755).
4) ADP-glucose => Amylose. ADP-glucose + Amylose <=> ADP + Amylose (R02421, EC 2.4.1.21). Catalysed by starch synthase: glgA (AT03_20760).
5) Amylose => Starch. Reaction R02110.

[Glycogen degradation, glycogen => glucose-6P (module M00855, complete in this genome)]
1) Starch => D-Glucose 1-phosphate. Starch + Orthophosphate <=> Amylose + D-Glucose 1-phosphate (R02111, EC 2.4.1.1). Catalysed by 4-alpha-glucanotransferase: malQ (AT03_20740).
2) D-Glucose 1-phosphate <=> D-Glucose 6-phosphate (R08639, EC 5.4.2.2). Catalysed by phosphoglucomutase: AT03_06735.

[Further reactions]
D-Glucose => D-Glucose 6-phosphate. ATP + D-Glucose <=> ADP + D-Glucose 6-phosphate (R00299, EC 2.7.1.2). Catalysed by glucokinase: glk (AT03_07380).
D-Glucose 6-phosphate <=> D-Fructose 6-phosphate (R00771, EC 5.3.1.9). Catalysed by glucose-6-phosphate isomerase: pgi (AT03_02505).
alpha,alpha'-Trehalose 6-phosphate => D-Glucose + D-Glucose 6-phosphate. H2O + alpha,alpha'-Trehalose 6-phosphate <=> D-Glucose + D-Glucose 6-phosphate (R00837, EC 3.2.1.93). Catalysed by trehalose-6-phosphate hydrolase: AT03_19580.
alpha,alpha-Trehalose => alpha,alpha'-Trehalose 6-phosphate. alpha,alpha-Trehalose + Protein N(pi)-phospho-L-histidine <=> alpha,alpha'-Trehalose 6-phosphate + Protein histidine (R02780, EC 2.7.1.201). Catalysed by sugar PTS system EIIA component: AT03_07205.
Cellobiose => D-Glucose. Cellobiose + H2O <=> 2 D-Glucose (R00306, EC 3.2.1.21). Catalysed by beta-glucosidase: AT03_14635.
Cellobiose => 6-Phospho-beta-D-glucosyl-(1,4)-D-glucose. Protein N(pi)-phospho-L-histidine + Cellobiose <=> Protein histidine + 6-Phospho-beta-D-glucosyl-(1,4)-D-glucose (R11172, EC 2.7.1.205). Catalysed by cellobiose PTS system EIIC component: AT03_11910.
6-Phospho-beta-D-glucosyl-(1,4)-D-glucose => D-Glucose 6-phosphate + D-Glucose. 6-Phospho-beta-D-glucosyl-(1,4)-D-glucose + H2O <=> D-Glucose + D-Glucose 6-phosphate (R00839, EC 3.2.1.86). Catalysed by 6-phospho-beta-glucosidase: AT03_20490, AT03_21385; 6-phospho-beta-glucosidase: AT03_01920, AT03_19140, AT03_19855.
Cellodextrin => Cellobiose + D-Glucose. Cellodextrin + (n-2) H2O <=> (n-2) D-Glucose + Cellobiose (R02887, EC 3.2.1.21). Catalysed by beta-glucosidase: AT03_14635.
Starch <=> Dextrin + Maltose (R02112, EC 3.2.1.1). Catalysed by alpha-amylase: AT03_08830.
Maltose => D-Glucose. Maltose + H2O <=> 2 D-Glucose (R00028, EC 3.2.1.20). Catalysed by alpha-glucosidase: AT03_14620, AT03_16785.
Maltose => Maltose 6'-phosphate. Protein N(pi)-phospho-L-histidine + Maltose <=> Protein histidine + Maltose 6'-phosphate (R04111, EC 2.7.1.208). Catalysed by alpha-glucoside PTS system EIICB component: AT03_17010; sugar PTS system EIIA component: AT03_07205; maltose/glucose PTS system EIICB component: AT03_05440, AT03_11245.
Maltose => D-Glucose + Amylose. Amylose + n D-Glucose <=> n Maltose (R05196, EC 2.4.1.25). Catalysed by 4-alpha-glucanotransferase: malQ.
Maltodextrin => Maltose. Maltodextrin + H2O <=> Maltose (R11262, EC 3.2.1.1). Catalysed by alpha-amylase: AT03_08830.
Sucrose => D-Glucose + D-Fructose. Sucrose + H2O <=> D-Fructose + D-Glucose (R00801, EC 3.2.1.20, 3.2.1.26). Catalysed by alpha-glucosidase: AT03_14620, AT03_16785; beta-fructofuranosidase: AT03_09515.
D-Fructose => D-Fructose 6-phosphate. ATP + D-Fructose <=> ADP + D-Fructose 6-phosphate (R00760, EC 2.7.1.4). Catalysed by fructokinase: AT03_09525, AT03_16080.
Sucrose 6-phosphate => D-Fructose + D-Glucose 6-phosphate. Sucrose 6-phosphate + H2O <=> D-Fructose + D-Glucose 6-phosphate (R03921, EC 3.2.1.26). Catalysed by beta-fructofuranosidase: AT03_09515.
UDP-glucose => Cellulose. UDP-glucose + Cellulose <=> UDP + Cellulose (R02889, EC 2.4.1.12). Catalysed by cellulose synthase (UDP-forming): bcsA (AT03_21200).
beta-D-Glucoside => D-Glucose. beta-D-Glucoside + H2O <=> D-Glucose + ROH (R03527, EC 3.2.1.21). Catalysed by beta-glucosidase: AT03_14635.

[Modules complete in this genome]
Glycogen degradation, glycogen => glucose-6P (M00855)
Glycogen biosynthesis, glucose-1P => glycogen/starch (M00854)
